Target: A6JQA6
Organism: Rattus norvegicus (translated from human by orthology)
Evidence: text mining, prediction, high-throughput screens or automatic expansion of pathway diagrams; not curated as such by hand
Identifier: A6JQA6

Text-mined or predicted regulation:
1. A6HC66 regulates transcription of A6JQA6 [HTRIdb, PAZAR, DoRothEA confidence D; PMID 19828020]
2. Transcription factors without a cited paper, each regulates transcription of A6JQA6: A0A8I5ZMQ8 [ARACNe-GTEx, PAZAR, DoRothEA confidence D]; A6HJD2, A6HTZ6, Nr3c1 [ENCODE-proximal]; A6JMJ5 [ENCODE-proximal, ReMap, DoRothEA confidence D]; E2f4, Foxa1, Hnf4a, Spi1, Tfap2c [PAZAR, DoRothEA confidence D]; Ets1 [ENCODE-proximal, PAZAR, DoRothEA confidence D]; Fos [JASPAR, PAZAR, DoRothEA confidence C]; Foxk2, Mnt, Nrf1, Six5 [ReMap, DoRothEA confidence D]